D-gluconate degradation in Coniochaeta pulveracea

Class: Carbohydrate acid metabolism. Proteins placed by automatic annotation (unreviewed entries).

Member: gluconokinase (EC 2.7.1.12). Genes: DL546_000421 (A0A420XYA5), DL546_004956 (A0A420Y2N7)
  D-gluconate + ATP = 6-phospho-D-gluconate + ADP + H(+) [RHEA:19433]
